A KEGG organism pathway
Organism: Candidatus Pinguicoccus supinus (Prokaryotes > Bacteria > Verrucomicrobiota > Pinguicoccus)
Projected from a reference pathway through KEGG orthologs, so not all of it need apply to this organism.
Only part of this genome's gene assignments is listed here.

Genes:
* ssb (E5P55_00555): single-strand DNA-binding protein [K03111]

This pathway is DNA replication - Candidatus Pinguicoccus supinus.
KEGG pathway psup03030
Class: Genetic Information Processing > Replication and repair
